Malignant Granular Cell Tumor
Mus musculus, Rat Genome Database disease ontology annotations

Identifier: DOID:9008863
Parent terms: is a cell type cancer; is a granular cell tumor
Evidence codes: ISO sequence orthology

Genes annotated directly (1):
- Brd7 (bromodomain containing 7): ISO from ClinVar
